# Photosynthesis > calvin cycle > phosphopentose epimerase

Organism: Magnolia biondii
Source: MapMan bin assignment (PLAZA 5.0)

Genes assigned to this bin (1):
- MBI02_g20486_MAGBIO

Identifier: 1.2.10
Parent bin: Photosynthesis > calvin cycle
